RNA processing > RNA surveillance > mRNA deadenylation-dependent decay > mRNA deadenylation > CCR4-NOT complex > component NOT4
Brassica rapa, MapMan bin assignment (PLAZA 5.0)

Identifier: 16.4.2.1.2.6
Parent bin: RNA processing > RNA surveillance > mRNA deadenylation-dependent decay > mRNA deadenylation > CCR4-NOT complex

Genes assigned to this bin (5):
BraA04t17728Z, BraA07t29615Z, BraA03t10447Z, BraA08t33074Z, BraA06t25220Z
